L-valine biosynthesis in Vagococcus vulneris

Class: Amino-acid biosynthesis. Proteins placed by automatic annotation (unreviewed entries).

Sub-pathway: L-valine from pyruvate
Step 4 of 4: branched-chain-amino-acid transaminase (EC 2.6.1.42). Genes: CBF37_06545 (A0A429ZY11)
  L-isoleucine + 2-oxoglutarate = (S)-3-methyl-2-oxopentanoate + L-glutamate [RHEA:24801]
  L-valine + 2-oxoglutarate = 3-methyl-2-oxobutanoate + L-glutamate [RHEA:24813]
  L-leucine + 2-oxoglutarate = 4-methyl-2-oxopentanoate + L-glutamate [RHEA:18321]
